MapMan bin: Amino acid metabolism > degradation > arginine > urease
Species: Ceratophyllum demersum
Database: MapMan bin assignment (PLAZA 5.0)
Identifier: 4.2.1.2
Parent bin: Amino acid metabolism > degradation > arginine

Genes assigned to this bin (1):
- CDE08G0401
